Organism: Paenibacillus contaminans. Proteins placed by automatic annotation (unreviewed entries).

Member: cytochrome-c oxidase (EC 7.1.1.9). Genes: ctaD (DQG23_37695, A0A329LRC8)
  4 Fe(II)-[cytochrome c] + O2 + 8 H(+)(in) = 4 Fe(III)-[cytochrome c] + 2 H2O + 4 H(+)(out) [RHEA:11436]

Pathway: oxidative phosphorylation (energy metabolism) in Paenibacillus contaminans.
